One subsystem of Path2Models BMID000000142304, a genome-scale metabolic model of Thielavia terrestris (strain ATCC 38088 / NRRL 8126): 4 reactions and 6 genes.
The model assigns no subsystems; reactions are grouped by the KEGG pathway of their KEGG reaction, so a group may be only a fragment of its pathway. Arrows are two-way because the pipeline did not curate directions.

1. Chloroacetic acid halidohydrolase, EC 3.8.1.10, 3.8.1.2, 3.8.1.3, 3.8.1.9
   H(+) + glycolate + Cl(-) ⇌ chloroacetate + H2O  (intracellular)
   Genes: THITE_2106401 or THITE_2117382

2. 4-carboxymethylenebut-2-en-4-olide lactonohydrolase, EC 3.1.1.45
   H2O + 2,5-dichloro-trans-dienelactone ⇌ H(+) + 2,5-dichloro-4-oxohex-2-enedioate(2-)  (intracellular)
   Genes: THITE_2070860 or THITE_2116271

3. catechol:oxygen 1,2-oxidoreductase, EC 1.13.11.1
   H(+) + 2,3,5-trichloro-cis,cis-muconate(2-) ⇌ dioxygen + 3,4,6-trichlorocatechol  (intracellular)
   Genes: THITE_2119784 or THITE_2126411

4. R05511, EC 3.1.1.45
   H2O + cis-2-chloro-4-carboxylatomethylenebut-2-en-1,4-olide ⇌ H(+) + 2-chloromaleylacetate  (intracellular)
   Genes: THITE_2070860 or THITE_2116271

Subsystem: Chlorocyclohexane and chlorobenzene degradation